L-glutamine biosynthesis III

Organism: Oryza meridionalis
Source: OmeridionalisCyc enzyme list, placed on PMN pathways by enzyme name (computationally predicted pathway/genome database)

Steps:
1. pyruvate + phosphate + ATP <=> H+ + phosphoenolpyruvate + AMP + diphosphate (EC 2.7.9.1; PYRUVATEORTHOPHOSPHATE-DIKINASE-RXN)
   enzyme: pyruvate phosphate dikinase, encoded by OMERI03G20180, OMERI05G13950
2. phosphoenolpyruvate + hydrogen carbonate => phosphate + oxaloacetate (EC 4.1.1.31; PEPCARBOX-RXN)
   enzyme: phosphoenolpyruvate carboxylase, encoded by OMERI01G12820, OMERI01G00210, OMERI08G10420, OMERI01G28630, OMERI09G04140
3. acetyl-CoA + H2O + oxaloacetate => citrate + coenzyme A + H+ (EC 2.3.3.3, 2.3.3.16, 2.3.3.1; CITSYN-RXN)
   enzyme: citrate synthase, encoded by OMERI02G08220, OMERI02G11020, OMERI08G03800
4. citrate <=> cis-aconitate + H2O (EC 4.2.1.3; ACONITATEDEHYDR-RXN)
   enzyme: aconitase, encoded by OMERI03G02880, OMERI06G14210, OMERI06G14940, OMERI10G01180
5. cis-aconitate + H2O <=> D-threo-isocitrate (EC 4.2.1.3; ACONITATEHYDR-RXN)
   enzyme: aconitase, encoded by OMERI03G02880, OMERI06G14210, OMERI06G14940, OMERI10G01180
6. D-threo-isocitrate + NADP+ <=> 2-oxoglutarate + CO2 + NADPH (EC 1.1.1.42; ISOCITDEH-RXN)
   enzyme: isocitrate dehydrogenase, encoded by OMERI01G02080, OMERI01G22780, OMERI02G22280, OMERI01G09330, OMERI01G11020, OMERI04G15240
7. NAD+ + D-threo-isocitrate => 2-oxoglutarate + NADH + CO2 (EC 1.1.1.286, 1.1.1.41; ISOCITRATE-DEHYDROGENASE-NAD+-RXN)
   enzyme: isocitrate dehydrogenase, encoded by OMERI01G02080, OMERI01G22780, OMERI02G22280, OMERI01G09330, OMERI01G11020, OMERI04G15240
   follows step 5
8. 2-oxoglutarate + L-glutamine + 2 reduced ferredoxin [iron-sulfur] cluster + 2 H+ => 2 L-glutamate + 2 oxidized ferredoxin [iron-sulfur] cluster (EC 1.4.7.1; GLUTAMATE-SYNTHASE-FERREDOXIN-RXN)
   enzyme: glutamate dehydrogenase (ferredoxin), encoded by OMERI07G21440, OMERI07G22900
   follows step 6
9. ammonium + L-glutamate + ATP => H+ + L-glutamine + ADP + phosphate (EC 6.3.1.2; GLUTAMINESYN-RXN)
   enzyme: glutamine synthetase, encoded by OMERI03G08350, OMERI03G28390, OMERI02G30370, OMERI10G09130, OMERI04G23580

Genes (27): OMERI03G20180, OMERI05G13950, OMERI01G12820, OMERI01G00210, OMERI08G10420, OMERI01G28630, OMERI09G04140, OMERI02G08220, OMERI02G11020, OMERI08G03800, OMERI03G02880, OMERI06G14210, OMERI06G14940, OMERI10G01180, OMERI01G02080, OMERI01G22780, OMERI02G22280, OMERI01G09330, OMERI01G11020, OMERI04G15240, OMERI07G21440, OMERI07G22900, OMERI03G08350, OMERI03G28390, OMERI02G30370, OMERI10G09130, OMERI04G23580

Identifier: PWY-6549
Synonyms: L-glutamine biosynthesis (nitrogen remobilization from senescing leaves); glutamine biosynthesis (nitrogen remobilization from senescing leaves)
Pathway class: L-glutamine Biosynthesis
Linked pathways: pyruvate -> alanine degradation III
Evidence in the reference record: experimental
References: PMID 20202167

Summary (from the reference record of this pathway):
General Background In plants, the protein levels in seeds influence seed survival in natural settings and help determine the seeds' nutritional value and processing properties when they are grown for human and animal consumption. A large fraction of this protein content may be derived from the remobilization of nitrogen from proteins in senescing leaves [PMID 11244107, 16690166, 17244043]. This nitrogen can be transported in the form of amino acids, prinicipally glutamine, through the phloem. Improving the efficiency of this process could lead to the production of seed-based crops with higher protein levels [PMID 20202167]. One of the enzymes in this pathway, pyruvate, orthodiphosphate dikinase (PPDK), plays a prominent role in photosynthesis in C4 plants such as Zea mays (maize), yet it is also expressed in C3 plants, such as Arabidopsis thaliana col. This pathway may help to explain the physiological function of PPDK in C3 plants [PMID 20202167]. Interestingly, in all plant species studied to date, both a cytosolic and a chloroplastic isoform of the PPDK enzyme are generated from alternative promoters upstream of the same chromosomal locus. Over-expression of the cytosolic form of this enzyme in Arabidopsis during senescence can lead to an increase in seed weight and seed nitrogen content indicating that this form of the enzyme may be important for nitrogen remobilization [PMID 20202167]. About This Pathway Portions of this pathway likely occurs in several subcellular compartments, notably, the cytosol, mitochondria, and chloroplast. The pyruvate that initally feeds into this pathway may be derived from the deamination of some amino acids, such as threonine, glycine, serine, alanine, and cysteine. Starting with pyruvate, after the sequential activities of cytosolic PPDK and PEP carboxylase, the oxaloacetate (OAA) produced can flow into the TCA cycle in the mitochondria where it can be converted to citrate. The citrate may be metabolized in the mitochondria or the cytosol by aconitase. The subsequent transformation of isocitrate into 2-oxoglutarate can be catalyzed by NAD+-dependent isocitrate dehydrogenase in the mitochondria [PMID 16527867] or by NADP+-dependent isocitrate dehydrogenase in the cytosol [PMID 20199623, 20202167]. In the chloroplast, this 2-oxoglutarate carbon skeleton can then be transformed into a nitrogen-transporting amino acid by the activities of glutamate synthase and glutamine synthase. The resulting L-glutamine can then be exported to seeds through the phloem [PMID 20202167].
